Phosphatidylglycerol biosynthesis in Paenibacillus wynnii

Class: Phospholipid metabolism. Proteins placed by automatic annotation (unreviewed entries).

Sub-pathway: phosphatidylglycerol from CDP-diacylglycerol
Step 1 of 2: CDP-diacylglycerol--glycerol-3-phosphate 1-phosphatidyltransferase (EC 2.7.8.5). Genes: PWYN_22905 (A0A098M607)
  a CDP-1,2-diacyl-sn-glycerol + sn-glycerol 3-phosphate = a 1,2-diacyl-sn-glycero-3-phospho-(1'-sn-glycero-3'-phosphate) + CMP + H(+) [RHEA:12593]

Not placed at a step:
Other members. Genes: PWYN_10450 (A0A098MAZ3)
